Pyrroloquinoline quinone biosynthesis in Caenispirillum bisanense

Class: Cofactor biosynthesis. Proteins placed by automatic annotation (unreviewed entries).

Member: pyrroloquinoline-quinone synthase (EC 1.3.3.11). Genes: pqqC (SAMN05421508_103147, A0A286GDV2)
  6-(2-amino-2-carboxyethyl)-7,8-dioxo-1,2,3,4,7,8-hexahydroquinoline-2,4-dicarboxylate + 3 O2 = pyrroloquinoline quinone + 2 H2O2 + 2 H2O + H(+) [RHEA:10692]
Member: PqqA peptide cyclase (EC 1.21.98.4). Genes: pqqE (SAMN05421508_103149, A0A286GDS0)
  [PQQ precursor protein] + S-adenosyl-L-methionine = E-Y cross-linked-[PQQ precursor protein] + 5'-deoxyadenosine + L-methionine + H(+) [RHEA:56836]
Other members. Genes: SAMN05421508_103148 (A0A286GDT8), pqqB (SAMN05421508_103146, A0A286GDU0)
